One subsystem of KBase model GCF_000264495.1, a genome-scale metabolic model of Thermogladius calderae 1633: 8 reactions and 7 genes.
The model file names no subsystems; reactions are grouped by the subsystem or pathway that their identifiers have in BiGG, VMH, KEGG or MetaCyc, so a group may be only a fragment of its pathway.

1. L-glutamate 5-semialdehyde dehydratase (spontaneous)
   L-Glutamate5-semialdehyde => H2O + H+ + 1-Pyrroline-5-carboxylate  (cytosol)

2. L-Proline:NADP+ 5-oxidoreductase, EC 1.5.1.2
   NADP + L-Proline <=> NADPH + 2 H+ + 1-Pyrroline-5-carboxylate  (cytosol)
   Genes: TCELL_RS03325 and proC

3. L-Proline:NAD+ 5-oxidoreductase, EC 1.5.1.2
   NAD + L-Proline <=> NADH + 2 H+ + 1-Pyrroline-5-carboxylate  (cytosol)
   Genes: TCELL_RS03325 and proC

4. L-arginine carboxy-lyase (agmatine-forming), EC 4.1.1.19
   L-Arginine + H+ => CO2 + Agmatine  (cytosol)
   Genes: TCELL_RS04420

5. Agmatine amidinohydrolase, EC 3.5.3.11
   H2O + Agmatine => Urea + Putrescine  (cytosol)
   Genes: speB

6. L-Ornithine:2-oxo-acid aminotransferase, EC 2.6.1.13
   L-Glutamate + L-Glutamate5-semialdehyde => 2-Oxoglutarate + Ornithine  (cytosol)

7. Carbamoyl-phosphate:L-ornithine carbamoyltransferase, EC 2.1.3.3
   Ornithine + Carbamoylphosphate => Phosphate + H+ + Citrulline  (cytosol)
   Genes: TCELL_RS07115 and argF and TCELL_RS07000

8. L-ornithine carboxy-lyase (putrescine-forming), EC 4.1.1.17
   Ornithine + H+ => CO2 + Putrescine  (cytosol)

Subsystem: Arginine and proline metabolism